Organism: Flexivirga aerilata. Proteins placed by automatic annotation (unreviewed entries).

Member: aconitate hydratase (EC 4.2.1.3). Genes: acnA (HJ588_11460, A0A849AHL8)
  citrate = D-threo-isocitrate [RHEA:10336]
Member: 3-isopropylmalate dehydratase (EC 4.2.1.33). Genes: leuC (HJ588_13615, A0A849AUB3)
  (2R,3S)-3-isopropylmalate = (2S)-2-isopropylmalate [RHEA:32287]

Pathway: propanoate degradation (organic acid metabolism) in Flexivirga aerilata.
